Pantothenate/CoA biosynthesis in Roseobacter litoralis Och 149

Genome GCF_000154785.2 (Alphaproteobacteria); 7 of 13 orthologous groups present.

- PanB, Ketopantoate hydroxymethyltransferase (COG0413; EC 2.1.2.11): RLO149_RS21795 (WP_013984586.1, 279 aa)
  (6R)-5,10-methylene-5,6,7,8-tetrahydrofolate + 3-methyl-2-oxobutanoate + H2O = 2-dehydropantoate + (6S)-5,6,7,8-tetrahydrofolate
- PanE, Ketopantoate reductase (COG1893; EC 1.1.1.169): RLO149_RS06435 (WP_013961271.1, 325 aa)
  (R)-pantoate + NADP(+) = 2-dehydropantoate + NADPH + H(+)
- PanC, Pantothenate synthetase (pantoate--beta-alanine ligase, AMP-forming) (COG0414; EC 6.3.2.1): RLO149_RS21800 (WP_013984587.1, 284 aa)
  (R)-pantoate + beta-alanine + ATP = (R)-pantothenate + AMP + diphosphate + H(+)
- CoaA, Pantothenate kinase (COG1072; EC 2.7.1.33): RLO149_RS06490 (WP_013961282.1, 208 aa)
  (R)-pantothenate + ATP = (R)-4'-phosphopantothenate + ADP + H(+)
- CoaBC, Phosphopantothenoylcysteine synthetase (COG0452; EC 4.1.1.36;EC 6.3.2.5): RLO149_RS17405 (WP_013963411.1, 397 aa)
  N-[(R)-4-phosphopantothenoyl]-L-cysteine + H(+) = (R)-4'-phosphopantetheine + CO2; (R)-4'-phosphopantothenate + L-cysteine + CTP = N-[(R)-4-phosphopantothenoyl]-L-cysteine + CMP + diphosphate + H(+)
- CoaD, Phosphopantetheine adenylyltransferase (COG0669; EC 2.7.7.3): RLO149_RS06970 (WP_013961377.1, 166 aa)
  (R)-4'-phosphopantetheine + ATP + H(+) = 3'-dephospho-CoA + diphosphate
- CoaE, Dephospho-CoA kinase (COG0237; EC 2.7.1.24): RLO149_RS20195 (WP_013963938.1, 197 aa)
  3'-dephospho-CoA + ATP = ADP + CoA + H(+)
Not found in this genome: PanD (COG0853), GadA (COG0076), aPPS (COG1701), PanK (COG5146), PoK (COG1829), CAB4 (COG1019)
